Organism: Zostera marina
Source: MapMan bin assignment (PLAZA 5.0)

Genes assigned to this bin (1):
- Zosma06g02300

MapMan bin: Carbohydrate metabolism > nucleotide sugar biosynthesis > UDP-N-acetylglucosamine biosynthesis > de novo biosynthesis > N-acetylglucosamine-phosphate mutase
Identifier: 3.13.9.1.3
Parent bin: Carbohydrate metabolism > nucleotide sugar biosynthesis > UDP-N-acetylglucosamine biosynthesis > de novo biosynthesis
